Organism: Schrenkiella parvula
Source: MapMan bin assignment (PLAZA 5.0)

Genes assigned to this bin (1):
- Sp6g34340

MapMan bin: RNA processing > pre-mRNA splicing > spliceosome assembly and disassembly > Intron-Lariat Spliceosome (ILS) complex > component ILP1
Identifier: 16.2.7.3.1
Parent bin: RNA processing > pre-mRNA splicing > spliceosome assembly and disassembly > Intron-Lariat Spliceosome (ILS) complex
